Pyridoxine 5'-phosphate biosynthesis in Brevundimonas subvibrioides ATCC 15264

Class: Cofactor biosynthesis. Proteins placed by automatic annotation (unreviewed entries).

Sub-pathway: pyridoxine 5'-phosphate from D-erythrose 4-phosphate
Step 4 of 5: 4-hydroxythreonine-4-phosphate dehydrogenase (EC 1.1.1.262). Genes: pdxA (Bresu_2584, D9QLJ7)
  4-(phosphooxy)-L-threonine + NAD(+) = 3-amino-2-oxopropyl phosphate + CO2 + NADH [RHEA:32275]
Step 5 of 5: pyridoxine 5'-phosphate synthase (EC 2.6.99.2). Genes: pdxJ (Bresu_1965, D9QI18)
  3-amino-2-oxopropyl phosphate + 1-deoxy-D-xylulose 5-phosphate = pyridoxine 5'-phosphate + phosphate + 2 H2O + H(+) [RHEA:15265]
